Cyp4a10
Organism: Mus musculus (translated from human by orthology)
Identifier: O88833
Protein name: Cytochrome P450 4A10

Regulation collected from pathway and interaction resources:
1. Signalling regulators without a cited paper, each activates Cyp4a10: Ppara [SPIKE, Wang]; Rxra, Rxrb, Rxrg [Wang]
2. Ppara (Peroxisome proliferator-activated receptor alpha) induces transcription of Cyp4a10 [ExTRI, GEREDB, KEGG, NTNU.Curated, RegNetwork, TRED, DoRothEA confidence A; PMID 11101007, 11950789, 12127257, 12829994, 16357043, 16552476, 16675513, 17405874, 19366684, 20594415, 9354589]
3. Jun (Transcription factor Jun) induces transcription of Cyp4a10 [ExTRI, GEREDB, NTNU.Curated; PMID 17481938]
4. Pou2f1 induces transcription of Cyp4a10 [ExTRI, GEREDB, NTNU.Curated; PMID 17481938]